Organism: Enemella evansiae. Proteins placed by automatic annotation (unreviewed entries).

Other members. Genes: efp (CGZ94_17190, A0A255G4B1)

Pathway: polypeptide chain elongation (protein biosynthesis) in Enemella evansiae.
